L-arginine degradation via AST pathway in Acinetobacter rudis CIP 110305

Class: Amino-acid degradation. Proteins placed by automatic annotation (unreviewed entries).

Sub-pathway: L-glutamate and succinate from L-arginine
Step 2 of 5: N-succinylarginine dihydrolase (EC 3.5.3.23). Genes: astB (F945_00705, S3NJI1)
  N(2)-succinyl-L-arginine + 2 H2O + 2 H(+) = N(2)-succinyl-L-ornithine + 2 NH4(+) + CO2 [RHEA:19533]
Step 4 of 5: succinylglutamate-semialdehyde dehydrogenase (EC 1.2.1.71). Genes: astD (F945_00704, S3PLX6)
  N-succinyl-L-glutamate 5-semialdehyde + NAD(+) + H2O = N-succinyl-L-glutamate + NADH + 2 H(+) [RHEA:10812]
Step 5 of 5: succinylglutamate desuccinylase (EC 3.5.1.96). Genes: astE (F945_00706, S3NNA8)
  N-succinyl-L-glutamate + H2O = L-glutamate + succinate [RHEA:15169]
